# Linoleic acid metabolism - Chlamydomonas reinhardtii
KEGG pathway cre00591
Organism: Chlamydomonas reinhardtii (Eukaryotes > Plants > Green algae > Chlorophyceae)
Genes are placed on KEGG's reference pathway by orthology. The organism may not use every step.
Only part of this genome's gene assignments is listed here.
Class: Metabolism > Lipid metabolism

Reactions:
Phosphatidylcholine => Linoleate. Phosphatidylcholine + H2O <=> 1-Acyl-sn-glycero-3-phosphocholine + Linoleate (R07064, EC 3.1.1.4). Catalysed by TAG lipase / steryl ester hydrolase / phospholipase A2 / LPA acyltransferase: CHLRE_17g699100v5.
Linoleate => 9(S)-HPODE. Linoleate + Oxygen <=> 9(S)-HPODE (R07057, EC 1.13.11.58). Catalysed by linoleate 9S-lipoxygenase: CHLRE_12g512300v5.
